Carbon fixation pathways in prokaryotes in Kazachstania africana (strain ATCC 22294 / BCRC 22015 / CBS 2517 / CECT 1963 / NBRC 1671 / NRRL Y-8276)
Subsystem of Path2Models BMID000000142224, a genome-scale metabolic model of Kazachstania africana (strain ATCC 22294 / BCRC 22015 / CBS 2517 / CECT 1963 / NBRC 1671 / NRRL Y-8276). It holds 21 reactions and 40 genes.
The model assigns no subsystems; reactions are grouped by the KEGG pathway of their KEGG reaction, so a group may be only a fragment of its pathway. Arrows are two-way because the pipeline did not curate directions.

1. Succinate:CoA ligase (ADP-forming), EC 6.2.1.4, 6.2.1.5
   ADP + phosphate + succinyl-CoA(5-) <-> CoA + succinate(2-) + ATP  (intracellular)
   Genes: LSC2 or LSC1

2. Succinate:(acceptor) oxidoreductase, EC 1.3.5.1, 1.3.99.1
   H(+) + succinate(2-) + FAD <-> H(+) + FADH2 + fumarate(2-)  (intracellular)
   Genes: SDH4 or SDH3 or SHH4 or KAFR0H03590 or SDH2

3. (S)-malate hydro-lyase (fumarate-forming), EC 4.2.1.2
   H2O + fumarate(2-) <-> (S)-malate  (intracellular)
   Genes: FUM1

4. (S)-malate:NAD+ oxidoreductase, EC 1.1.1.299, 1.1.1.37, 1.1.1.38
   H(+) + NADH(2-) + oxaloacetate <-> NAD(+) + (S)-malate  (intracellular)
   Genes: MDH2 or MDH1 or MDH3

5. 5-methyltetrahydrofolate:NAD+ oxidoreductase, EC 1.5.1.20
   H(+) + NADH(2-) + (6R)-5,10-methylenetetrahydrofolate <-> 5-methyltetrahydrofolate(2-) + NAD(+)  (intracellular)
   Genes: MET13 or MET12

6. isocitrate hydro-lyase (cis-aconitate-forming), EC 4.2.1.3
   H2O + cis-aconitate(3-) <-> isocitrate(3-)  (intracellular)
   Genes: ACO2 or KAFR0I01310

7. Isocitrate:NADP+ oxidoreductase (decarboxylating), EC 1.1.1.42
   CO(2) + 2-oxoglutarate + NADPH <-> NADP(+) + isocitrate(3-)  (intracellular)
   Genes: IDP1 or IDP3 or IDP2 or IDH2 or IDH1

8. 3-hydroxypropionate:NADP+ oxidoreductase, EC 1.1.1.-, 1.1.1.298
   H(+) + 3-oxopropanoate + NADPH <-> NADP(+) + 3-hydroxypropanoate  (intracellular)
   Genes: ORA1

9. 5,10-methylenetetrahydrofolate:NADP+ oxidoreductase, EC 1.5.1.5
   (6R)-5,10-methylenetetrahydrofolate + NADP(+) <-> (6R)-5,10-methenyltetrahydrofolate + NADPH  (intracellular)
   Genes: ADE3 or MTD1

10. 5,10-Methenyltetrahydrofolate 5-hydrolase (decyclizing), EC 3.5.4.9, 6.3.4.3
   H2O + (6R)-5,10-methenyltetrahydrofolate <-> H(+) + 10-formyltetrahydrofolate(2-)  (intracellular)
   Genes: ADE3

11. Formate:tetrahydrofolate ligase (ADP-forming), EC 3.5.4.9, 6.3.4.3
   ATP + formate + (6S)-5,6,7,8-tetrahydrofolate <-> 10-formyltetrahydrofolate(2-) + ADP + phosphate  (intracellular)
   Genes: ADE3 or ADE16 or ADE8

12. citrate hydro-lyase (cis-aconitate-forming), EC 4.2.1.3, 4.2.1.4
   H2O + cis-aconitate(3-) <-> citrate  (intracellular)
   Genes: ACO2 or KAFR0I01310

13. acetyl-CoA:oxaloacetate C-acetyltransferase [(pro-S)-carboxymethyl-forming, ADP-phosphorylating], EC 2.3.3.8, 4.1.3.6
   CoA + citrate + ATP <-> acetyl-CoA(4-) + oxaloacetate + ADP + phosphate  (intracellular)
   Genes: CIT3 or CIT2

14. Acetate:CoA ligase (AMP-forming), EC 6.2.1.1
   diphosphate(3-) + AMP + acetyl-CoA(4-) <-> CoA + acetate + ATP  (intracellular)
   Genes: ACS2 or ACS1

15. Acetyl-CoA:acetyl-CoA C-acetyltransferase, EC 2.3.1.16, 2.3.1.9
   CoA + acetoacetyl-CoA(4-) <-> 2 acetyl-CoA(4-)  (intracellular)
   Genes: ERG10

16. Acetyl-CoA:carbon-dioxide ligase (ADP-forming), EC 6.4.1.2
   H(+) + malonyl-CoA(5-) + ADP + phosphate <-> acetyl-CoA(4-) + ATP + bicarbonate  (intracellular)
   Genes: KAFR0J02440

17. Pyruvate:carbon-dioxide ligase (ADP-forming), EC 6.4.1.1
   pyruvate + ATP + bicarbonate <-> H(+) + oxaloacetate + ADP + phosphate  (intracellular)
   Genes: PYC2

18. phosphate:oxaloacetate carboxy-lyase (adding phosphate;phosphoenolpyruvate-forming), EC 4.1.1.31
   H(+) + oxaloacetate + phosphate <-> CO(2) + H2O + phosphoenolpyruvate  (intracellular)
   Genes: PCK1

19. pyruvate:ferredoxin 2-oxidoreductase (CoA-acetylating), EC 1.2.7.-, 1.2.7.1
   H(+) + CO(2) + reduced ferredoxin + acetyl-CoA(4-) <-> CoA + oxidized ferredoxin + pyruvate  (intracellular)
   Genes: PDA1 or LPD1 or PDB1 or LAT1

20. 2-oxoglutarate:ferredoxin oxidoreductase (decarboxylating), EC 1.2.7.3
   2 H(+) + CO(2) + 2 reduced ferredoxin + succinyl-CoA(5-) <-> CoA + 2 oxidized ferredoxin + 2-oxoglutarate  (intracellular)
   Genes: KGD2 or LPD1 or KGD1

21. ATP:pyruvate,water phosphotransferase, EC 2.7.9.2
   H2O + pyruvate + ATP <-> 2 H(+) + AMP + phosphoenolpyruvate + phosphate  (intracellular)
   Genes: CDC19